Carbohydrate-active enzymes of one genome, by CAZy family (locus or protein name [GenBank protein]).
Glycoside Hydrolases (GH) in 117 proteins; GlycosylTransferases (GT) in 59 proteins; Polysaccharide Lyases (PL) in 4 proteins; Carbohydrate Esterases (CE) in 10 proteins; Auxiliary Activitys (AA) in 6 proteins; Carbohydrate-Binding Modules (CBM) in 66 proteins

GH1
  SFUL_4112 [AGK79013.1]
  SFUL_2392 [AGK77345.1]
  SFUL_4903 [AGK79799.1]
  SFUL_5394 [AGK80287.1]
  SFUL_6040 [AGK80923.1]
  SFUL_6685 [AGK81563.1]
GH2
  SFUL_543 [AGK75527.1]
GH2+CBM42
  SFUL_542 [AGK75526.1]
GH3
  SFUL_2333 [AGK77287.1]
  SFUL_1977 [AGK76940.1]
  SFUL_4202 [AGK79103.1]
  SFUL_5051 [AGK79945.1]
  SFUL_102 (fragment) [AGK75087.1]
GH4
  SFUL_6437 [AGK81319.1]
  SFUL_2238 [AGK77193.1]
GH5
  SFUL_5095 [AGK79989.1]
  SFUL_6132 [AGK81015.1]
GH6
  SFUL_971 [AGK75951.1]
  SFUL_2432 [AGK77382.1]
  SFUL_4876 [AGK79772.1]
  SFUL_5209 [AGK80102.1]
GH6+CBM3
  SFUL_6931 [AGK81808.1]
GH13
  SFUL_1793 [AGK76761.1]
  SFUL_5237 [AGK80130.1]
  SFUL_282 [AGK75266.1]
  SFUL_183 [AGK75167.1]
  SFUL_185 [AGK75169.1]
  SFUL_5238 [AGK80131.1]
  SFUL_6045 [AGK80928.1]
GH13+CBM20
  SFUL_1791 [AGK76759.1]
GH13+CBM41+CBM41+CBM48+GH13
  SFUL_1790 [AGK76758.1]
GH15
  SFUL_1406 [AGK76375.1]
  SFUL_1330 [AGK76302.1]
  SFUL_766 [AGK75750.1]
GH16
  SFUL_644 [AGK75628.1]
  SFUL_2361 [AGK77315.1]
GH16+CBM13
  SFUL_230 [AGK75214.1]
GH18
  SFUL_399 [AGK75383.1]
  SFUL_948 [AGK75928.1]
  SFUL_4864 [AGK79760.1]
GH18+CBM5
  SFUL_966 [AGK75946.1]
GH20
  SFUL_4651 [AGK79547.1]
  SFUL_2381 [AGK77335.1]
  SFUL_2544 [AGK77492.1]
  SFUL_6161 [AGK81044.1]
GH23
  SFUL_3909 [AGK78811.1]
GH25
  SFUL_356 [AGK75340.1]
GH29
  SFUL_6041 [AGK80924.1]
GH30+CBM13
  SFUL_261 [AGK75245.1]
GH31
  SFUL_916 [AGK75896.1]
GH31+CBM51
  SFUL_1181 [AGK76154.1]
GH33
  SFUL_4680 [AGK79576.1]
GH35
  SFUL_1573 [AGK76541.1]
GH38
  SFUL_6101 [AGK80984.1]
GH43
  SFUL_2919 [AGK77858.1]
GH43+CBM91
  SFUL_2910 [AGK77849.1]
GH46
  SFUL_6175 [AGK81058.1]
GH55
  laminarin-degrading enzyme (SFUL_4929) [AGK79825.1]
GH64
  SFUL_226 [AGK75210.1]
  SFUL_5425 [AGK80318.1]
GH65+CBM32
  SFUL_4859 [AGK79755.1]
GH75
  SFUL_6239 [AGK81122.1]
GH77
  SFUL_2229 [AGK77184.1]
GH81
  SFUL_4116 [AGK79017.1]
GH84+CBM32
  SFUL_2231 [AGK77186.1]
GH87
  SFUL_4109 [AGK79010.1]
GH87+CBM32
  SFUL_6315 [AGK81198.1]
GH92
  SFUL_2372 [AGK77326.1]
GH101+CBM51
  SFUL_5426 [AGK80319.1]
GH109
  SFUL_753 [AGK75737.1]
GH114
  SFUL_277 [AGK75261.1]
GH154
  SFUL_6591 [AGK81472.1]
GH158+CBM32
  SFUL_6684 [AGK81562.1]
GH171
  SFUL_1219 [AGK76191.1]
GH178
  SFUL_1901 [AGK76865.1]
GH184
  SFUL_4944 [AGK79840.1]
  SFUL_5424 [AGK80317.1]
GH193
  SFUL_4902 [AGK79798.1]
GH195+CBM32
  SFUL_6007 [AGK80890.1]
GHnc
  SFUL_318 [AGK75302.1]
  SFUL_1378 [AGK76347.1]
  SFUL_1546 [AGK76515.1]
  SFUL_2161 [AGK77118.1]
  SFUL_2779 [AGK77721.1]
  SFUL_4825 [AGK79721.1]
  SFUL_6467 [AGK81349.1]
  SFUL_6844 [AGK81721.1]
  SFUL_5801 [AGK80684.1]
GHnc+CBM50
  SFUL_2699 [AGK77642.1]
  SFUL_2700 [AGK77643.1]
  SFUL_6691 [AGK81569.1]
GT1
  SFUL_5281 [AGK80174.1]
  SFUL_6054 [AGK80937.1]
GT2
  SFUL_5911 [AGK80794.1]
  SFUL_942 [AGK75922.1]
  SFUL_2641 [AGK77585.1]
  SFUL_577 [AGK75561.1]
  SFUL_2081 [AGK77040.1]
  SFUL_2151 [AGK77108.1]
  SFUL_2168 [AGK77125.1]
  SFUL_2360 [AGK77314.1]
  SFUL_2430 [AGK77380.1]
  SFUL_2585 [AGK77532.1]
  SFUL_2629 [AGK77573.1]
  SFUL_3400 [AGK78329.1]
  SFUL_3756 [AGK78674.1]
  SFUL_4872 [AGK79768.1]
  SFUL_5207 [AGK80100.1]
  SFUL_6771 [AGK81648.1]
  SFUL_7023 [AGK81900.1]
  SFUL_4683 [AGK79579.1]
  SFUL_2589 [AGK77536.1]
GT4
  SFUL_6851 [AGK81728.1]
  SFUL_1303 [AGK76275.1]
  SFUL_1036 [AGK76016.1]
  SFUL_5906 [AGK80789.1]
  SFUL_2583 [AGK77530.1]
  SFUL_665 [AGK75649.1]
  SFUL_1349 [AGK76321.1]
  SFUL_1706 [AGK76674.1]
  SFUL_1903 [AGK76867.1]
  SFUL_2164 [AGK77121.1]
  SFUL_4029 [AGK78931.1]
  SFUL_4984 [AGK79880.1]
  SFUL_5910 [AGK80793.1]
  SFUL_5986 [AGK80869.1]
  SFUL_6856 [AGK81733.1]
  SFUL_3190 [AGK78124.1]
GT4+GTnc
  SFUL_2166 [AGK77123.1]
GT20
  SFUL_4091 [AGK78992.1]
GT28
  SFUL_1656 [AGK76624.1]
  SFUL_4674 [AGK79570.1]
  SFUL_5217 [AGK80110.1]
GT35
  SFUL_5239 [AGK80132.1]
GT39
  SFUL_2788 [AGK77730.1]
GT51
  SFUL_2488 [AGK77438.1]
  SFUL_3168 [AGK78103.1]
  SFUL_3580 [AGK78506.1]
  SFUL_4835 [AGK79731.1]
GT81
  SFUL_4092 [AGK78993.1]
GT87
  SFUL_1918 [AGK76882.1]
GT119
  SFUL_1657 [AGK76625.1]
  SFUL_2176 [AGK77133.1]
  SFUL_3515 [AGK78443.1]
  SFUL_5128 [AGK80022.1]
GT121
  SFUL_6854 [AGK81731.1]
GTnc
  SFUL_6526 [AGK81408.1]
  SFUL_1870 [AGK76834.1]
PL1
  SFUL_2906 [AGK77845.1]
  SFUL_2908 [AGK77847.1]
PL8
  SFUL_16 [AGK75001.1]
PL31
  SFUL_1540 [AGK76509.1]
CE1
  SFUL_5310 [AGK80203.1]
CE4
  SFUL_180 [AGK75164.1]
  SFUL_5109 [AGK80003.1]
  SFUL_3105 [AGK78041.1]
  SFUL_6722 [AGK81600.1]
CE4+GT2
  SFUL_2563 [AGK77511.1]
CE8
  SFUL_2907 [AGK77846.1]
CE9
  SFUL_4086 [AGK78987.1]
CE14
  SFUL_4768 [AGK79664.1]
  SFUL_4925 [AGK79821.1]
AA10
  SFUL_166 [AGK75150.1]
  SFUL_2426 [AGK77377.1]
  SFUL_306 [AGK75290.1]
  SFUL_1272 [AGK76244.1]
  SFUL_2389 [AGK77342.1]
AA10+CBM2
  SFUL_182 [AGK75166.1]
CBM2+GH18
  SFUL_200 [AGK75184.1]
  SFUL_2398 [AGK77351.1]
  SFUL_5175 [AGK80068.1]
CBM3+GHnc
  SFUL_6160 [AGK81043.1]
CBM5+GH19
  SFUL_220 [AGK75204.1]
  SFUL_3253 [AGK78187.1]
CBM6
  SFUL_6567 [AGK81449.1]
  SFUL_6382 [AGK81265.1]
  SFUL_1991 [AGK76954.1]
CBM6+CBM13
  SFUL_229 [AGK75213.1]
CBM6+GH99
  SFUL_1990 [AGK76953.1]
CBM11+GH3
  SFUL_5395 [AGK80288.1]
CBM12
  SFUL_3093 [AGK78029.1]
  SFUL_3094 [AGK78030.1]
CBM13
  SFUL_228 [AGK75212.1]
  SFUL_5811 [AGK80694.1]
  SFUL_6218 [AGK81101.1]
  SFUL_6251 [AGK81134.1]
  SFUL_6368 [AGK81251.1]
  SFUL_6944 [AGK81821.1]
  SFUL_4839 [AGK79735.1]
  SFUL_5410 [AGK80303.1]
CBM13+GH18
  SFUL_643 [AGK75627.1]
CBM13+GH55
  laminarin-degrading enzyme (SFUL_6252) [AGK81135.1]
CBM16+GH18
  SFUL_5604 [AGK80492.1]
  SFUL_4796 [AGK79692.1]
CBM25+CBM25+GH13
  SFUL_533 [AGK75517.1]
CBM32+CBM32+CBM32+GH87
  SFUL_518 [AGK75502.1]
CBM32+CBM32+GH16
  SFUL_413 [AGK75397.1]
CBM32+GH158+CBM32
  SFUL_2468 [AGK77418.1]
CBM32+GH55
  laminarin-degrading enzyme (SFUL_414) [AGK75398.1]
  SFUL_2469 [AGK77419.1]
CBM32+GH87
  SFUL_6901 [AGK81778.1]
CBM35
  SFUL_6027 [AGK80910.1]
CBM48+GH13
  SFUL_6046 [AGK80929.1]
  SFUL_6039 [AGK80922.1]
  SFUL_5250 [AGK80143.1]
  SFUL_5235 [AGK80128.1]
CBM50
  SFUL_5296 [AGK80189.1]
  SFUL_6540 [AGK81422.1]
CBM50+GHnc
  SFUL_6897 [AGK81774.1]
CBM67+GH78
  SFUL_6813 [AGK81690.1]
CBM96
  SFUL_5914 [AGK80797.1]
CBMnc
  SFUL_541 [AGK75525.1]
CBMnc+GH92
  SFUL_5970 [AGK80853.1]

The entry described above is Streptomyces microflavus DSM 40593.